Glycine, serine and threonine metabolism - Fusobacterium periodonticum
KEGG pathway fpei00260
Organism: Fusobacterium periodonticum (Prokaryotes > Bacteria > Fusobacteriota > Fusobacterium)
Projected from a reference pathway through KEGG orthologs, so not all of it need apply to this organism.
Class: Metabolism > Amino acid metabolism

Threonine biosynthesis, aspartate => homoserine => threonine (module M00018, complete in this genome)
Step 1: L-Aspartate => 4-Phospho-L-aspartate. ATP + L-Aspartate <=> ADP + 4-Phospho-L-aspartate (R00480, EC 2.7.2.4). Catalysed by aspartate kinase: C4N17_06520.
Step 2: 4-Phospho-L-aspartate => L-Aspartate 4-semialdehyde. L-Aspartate 4-semialdehyde + Orthophosphate + NADP+ <=> 4-Phospho-L-aspartate + NADPH + H+ (R02291, EC 1.2.1.11). Catalysed by aspartate-semialdehyde dehydrogenase: asd (C4N17_06540).
Step 3: L-Aspartate 4-semialdehyde <=> L-Homoserine. L-Homoserine + NAD+ <=> L-Aspartate 4-semialdehyde + NADH + H+ (R01773, EC 1.1.1.3). Catalysed by homoserine dehydrogenase: C4N17_06525. Alternatively: L-Homoserine + NADP+ <=> L-Aspartate 4-semialdehyde + NADPH + H+ (R01775, EC 1.1.1.3). Catalysed by homoserine dehydrogenase: C4N17_06525.
Step 4: L-Homoserine => O-Phospho-L-homoserine. ATP + L-Homoserine <=> ADP + O-Phospho-L-homoserine (R01771, EC 2.7.1.39). Catalysed by homoserine kinase: C4N17_06535; homoserine kinase type II: C4N17_07740.
Step 5: O-Phospho-L-homoserine => L-Threonine. O-Phospho-L-homoserine + H2O <=> L-Threonine + Orthophosphate (R01466, EC 4.2.3.1). Catalysed by threonine synthase: C4N17_06530.

Further reactions
- L-Serine => Pyruvate. L-Serine <=> Pyruvate + Ammonia (R00220, EC 4.3.1.17, 4.3.1.19). Catalysed by L-serine dehydratase: C4N17_12625; threonine dehydratase: C4N17_06680, C4N17_09315.
- L-Threonine <=> Glycine. L-Threonine <=> Glycine + Acetaldehyde (R00751, EC 4.1.2.48). Catalysed by threonine aldolase: C4N17_07690.
- Glycine <=> L-Allothreonine. L-Allothreonine <=> Glycine + Acetaldehyde (R06171, EC 4.1.2.48). Catalysed by threonine aldolase: C4N17_07690.
- L-Threonine => 2-Oxobutanoate. L-Threonine <=> 2-Oxobutanoate + Ammonia (R00996, EC 4.3.1.19). Catalysed by threonine dehydratase: C4N17_06680, C4N17_09315.
- D-Serine <=> Pyruvate. D-Serine <=> Pyruvate + Ammonia (R00221, EC 4.3.1.18). Catalysed by D-serine dehydratase: dsdA (C4N17_07660).
- L-Serine => Phosphatidylserine. CDP-diacylglycerol + L-Serine <=> CMP + Phosphatidylserine (R01800, EC 2.7.8.8). Catalysed by CDP-diacylglycerol---serine O-phosphatidyltransferase: pssA (C4N17_00770).
- L-Serine => L-Tryptophan. L-Serine + Indoleglycerol phosphate <=> L-Tryptophan + D-Glyceraldehyde 3-phosphate + H2O (R02722, EC 4.2.1.20). Catalysed by tryptophan synthase beta chain: trpB (C4N17_04485).
- 2-Phospho-D-glycerate <=> 3-Phospho-D-glycerate (R01518, EC 5.4.2.11). Catalysed by 2,3-bisphosphoglycerate-dependent phosphoglycerate mutase: C4N17_03230.

Modules complete in this genome
- Threonine biosynthesis, aspartate => homoserine => threonine (M00018)
